CMP-3-deoxy-D-manno-octulosonate biosynthesis in Paraburkholderia lycopersici

Class: Nucleotide-sugar biosynthesis. Proteins placed by automatic annotation (unreviewed entries).

Sub-pathway: CMP-3-deoxy-D-manno-octulosonate from 3-deoxy-D-manno-octulosonate and CTP
Step 1 of 1: 3-deoxy-manno-octulosonate cytidylyltransferase (EC 2.7.7.38). Genes: kdsB (SAMN05421548_105164, A0A1G6KCK9)
  3-deoxy-alpha-D-manno-oct-2-ulosonate + CTP = CMP-3-deoxy-beta-D-manno-octulosonate + diphosphate [RHEA:23448]
